Teichoic acid biosynthesis - Geothrix oryzae
KEGG pathway gex00552
Organism: Geothrix oryzae (Prokaryotes > Bacteria > Acidobacteriota > Geothrix)
Projected from a reference pathway through KEGG orthologs, so not all of it need apply to this organism.
Only part of this genome's gene assignments is listed here.
Class: Metabolism > Glycan biosynthesis and metabolism

## Reactions
* di-trans,poly-cis-Undecaprenyl diphosphate => di-trans,poly-cis-Undecaprenyl phosphate. di-trans,poly-cis-Undecaprenyl diphosphate + H2O <=> di-trans,poly-cis-Undecaprenyl phosphate + Orthophosphate (R05627, EC 3.6.1.27). Catalysed by undecaprenyl-diphosphatase: uppP (GETHOR_18530).
* UDP-N-acetyl-D-glucosamine + di-trans,poly-cis-Undecaprenyl phosphate => N-Acetyl-alpha-D-glucosaminyl-diphospho-ditrans,octacis-undecaprenol. UDP-N-acetyl-D-glucosamine + di-trans,poly-cis-Undecaprenyl phosphate <=> N-Acetyl-alpha-D-glucosaminyl-diphospho-ditrans,octacis-undecaprenol + UMP (R12859, EC 2.7.8.33). Catalysed by UDP-GlcNAc:undecaprenyl-phosphate/decaprenyl-phosphate GlcNAc-1-phosphate transferase: GETHOR_21670.
